(R)-pantothenate biosynthesis in Komagataeibacter saccharivorans

Class: Cofactor biosynthesis. Proteins placed by automatic annotation (unreviewed entries).

Sub-pathway: (R)-pantoate from 3-methyl-2-oxobutanoate
Step 1 of 2: 3-methyl-2-oxobutanoate hydroxymethyltransferase (EC 2.1.2.11). Genes: panB (CD178_01259, A0A347WB00)
  (6R)-5,10-methylene-5,6,7,8-tetrahydrofolate + 3-methyl-2-oxobutanoate + H2O = 2-dehydropantoate + (6S)-5,6,7,8-tetrahydrofolate [RHEA:11824]
Step 2 of 2: 2-dehydropantoate 2-reductase (EC 1.1.1.169). Genes: CD178_03018 (A0A347WFW9), panE (CD178_03237, A0A347WGI8)
  (R)-pantoate + NADP(+) = 2-dehydropantoate + NADPH + H(+) [RHEA:16233]

Sub-pathway: (R)-pantothenate from (R)-pantoate and beta-alanine
Step 1 of 1: pantoate--beta-alanine ligase (AMP-forming) (EC 6.3.2.1). Genes: panC (CD178_01319, A0A347WB59)
  (R)-pantoate + beta-alanine + ATP = (R)-pantothenate + AMP + diphosphate + H(+) [RHEA:10912]
